Spermidine biosynthesis in Bacillus smithii 7_3_47FAA

Class: Amine and polyamine biosynthesis. Proteins placed by automatic annotation (unreviewed entries).

Sub-pathway: spermidine from putrescine
Step 1 of 1: spermidine synthase (EC 2.5.1.16). Genes: speE (HMPREF1015_02579, G9QJD1), speE (HMPREF1015_00616, G9QM49)
  S-adenosyl 3-(methylsulfanyl)propylamine + putrescine = S-methyl-5'-thioadenosine + spermidine + H(+) [RHEA:12721]
